# DNA replication - Pollicipes pollicipes (gooseneck barnacle)
KEGG pathway ppoi03030
Organism: Pollicipes pollicipes (gooseneck barnacle) (Eukaryotes > Animals > other Arthropods > Crustaceans)
Projected from a reference pathway through KEGG orthologs, so not all of it need apply to this organism.
Class: Genetic Information Processing > Replication and repair

A complex network of interacting proteins and enzymes is required for DNA replication. Generally, DNA replication follows a multistep enzymatic pathway. At the DNA replication fork, a DNA helicase (DnaB or MCM complex) precedes the DNA synthetic machinery and unwinds the duplex parental DNA in cooperation with the SSB or RPA. On the leading strand, replication occurs continuously in a 5 to 3 direction, whereas on the lagging strand, DNA replication occurs discontinuously by synthesis and joining of short Okazaki fragments. In prokaryotes, the leading strand replication apparatus consists of a DNA polymerase (pol III core), a sliding clamp (beta), and a clamp loader (gamma delta complex). The DNA primase (DnaG) is needed to form RNA primers. Normally, during replication of the lagging-strand DNA template, an RNA primer is removed either by an RNase H or by the 5 to 3 exonuclease activity of DNA pol I, and the DNA ligase joins the Okazaki fragments. In eukaryotes, three DNA polymerases (alpha, delta, and epsilon) have been identified. DNA primase forms a permanent complex with DNA polymerase alpha. PCNA and RFC function as a clamp and a clamp loader. FEN 1 and RNase H1 remove the RNA from the Okazaki fragments and DNA ligase I joins the DNA.

Genes:
- 119093836: LOW QUALITY PROTEIN: DNA replication licensing factor mcm5-like [K02209; EC 5.6.2.3]
- 119109652: LOW QUALITY PROTEIN: DNA replication licensing factor mcm7-like [K02210; EC 5.6.2.3]
- 119109655: LOW QUALITY PROTEIN: DNA replication licensing factor mcm7-B-like [K02210; EC 5.6.2.3]
- dpa (119098155): DNA replication licensing factor MCM4-like [K02212; EC 5.6.2.3]
- 119109267: DNA polymerase alpha catalytic subunit-like [K02320; EC 2.7.7.7]
- 119109272: DNA polymerase alpha catalytic subunit-like [K02320; EC 2.7.7.7]
- PolE1 (119093793): DNA polymerase epsilon catalytic subunit A-like [K02324; EC 2.7.7.7]
- PolE2 (119112672): DNA polymerase epsilon subunit 2-like [K02325; EC 2.7.7.7]
- Chrac-14 (119102771): LOW QUALITY PROTEIN: DNA polymerase epsilon subunit 3-like [K02326; EC 2.7.7.7]
- PolD1 (119091662): DNA polymerase delta catalytic subunit-like [K02327; EC 2.7.7.7]
- PolD2 (119113857): DNA polymerase delta subunit 2-like [K02328]
- 119091298: LOW QUALITY PROTEIN: DNA replication licensing factor mcm2-like [K02540; EC 5.6.2.3]
- 119099736: LOW QUALITY PROTEIN: DNA replication licensing factor MCM3-like [K02541; EC 5.6.2.3]
- Prim1 (119090406): DNA primase small subunit-like [K02684; EC 2.7.7.102]
- mtSSB (119103972): single-stranded DNA-binding protein, mitochondrial-like isoform X1 [K03111]
- rnh1 (119096525): ribonuclease H1-like [K03469; EC 3.1.26.4]
- PolD3 (119096739): DNA polymerase delta subunit 3-like [K03504]
- Fen1 (119093124): flap endonuclease 1-like isoform X1 [K04799; EC 3.1.-.-]
- 119090952: proliferating cell nuclear antigen-like [K04802]
- 119095517: proliferating cell nuclear antigen-like [K04802]
- 119095536: proliferating cell nuclear antigen-like [K04802]
- 119096584: replication protein A 32 kDa subunit-A-like [K10739]
- 119096875: replication protein A 32 kDa subunit-B-like [K10739]
- Dna2 (119098195): DNA replication ATP-dependent helicase/nuclease DNA2-like [K10742; EC 5.6.2.3, 3.1.-.-]
- 119094632: ribonuclease H2 subunit A-like isoform X1 [K10743; EC 3.1.26.4]
- 119110545: ribonuclease H2 subunit B [K10744]
- 119100764: replication factor C subunit 1-like [K10754]
- RfC4 (119112046): replication factor C subunit 2-like [K10755]
- 119114216: replication factor C subunit 4-like isoform X1 [K10755]
- 119114219: replication factor C subunit 4-like [K10755]
- RfC3 (119110392): LOW QUALITY PROTEIN: replication factor C subunit 5-like [K10756]
- RfC38 (119113025): replication factor C subunit 3-like [K10756]
